Pelolinea submarina MO-CFX1
===========================

Carbohydrate-active enzymes of this genome, by CAZy family (locus or protein name [GenBank protein]).
Taxonomy ID: 913107
Lineage: cellular organisms; Bacteria; Bacillati; Chloroflexota; Anaerolineae; Anaerolineales; Anaerolineaceae; Pelolinea
Glycoside Hydrolases (GH) in 34 proteins; GlycosylTransferases (GT) in 52 proteins; Polysaccharide Lyases (PL) in 1 proteins; Carbohydrate Esterases (CE) in 8 proteins; Carbohydrate-Binding Modules (CBM) in 6 proteins

GH1 (4): Pelsub_P0838 [BBB47611.1]; Pelsub_P0813 [BBB47586.1]; Pelsub_P2547 [BBB49316.1]; Pelsub_P0517 [BBB47290.1]
GH3 (2): Pelsub_P1899 [BBB48670.1]; Pelsub_P1463 [BBB48235.1]
GH4 (3): Pelsub_P0229 (fragment) [BBB47002.1]; Pelsub_P0227 [BBB47000.1]; Pelsub_P0221 (fragment) [BBB46994.1]
GH13 (8): Pelsub_P1052 [BBB47825.1]; Pelsub_P2372 [BBB49141.1]; Pelsub_P0668 [BBB47441.1]; Pelsub_P2287 [BBB49056.1]; Pelsub_P1239 [BBB48011.1]; Pelsub_P0909 [BBB47682.1]; Pelsub_P2426 [BBB49195.1]; Pelsub_P2002 [BBB48771.1]
GH17 (1): Pelsub_P0529 [BBB47302.1]
GH18 (1): Pelsub_P0469 (fragment) [BBB47242.1]
GH23 (2): Pelsub_P2501 [BBB49270.1]; Pelsub_P2170 [BBB48939.1]
GH25 (4): Pelsub_P2962 [BBB49731.1]; Pelsub_P0363 (fragment) [BBB47136.1]; Pelsub_P1522 [BBB48294.1]; Pelsub_P1521 [BBB48293.1]
GH36 (1): Pelsub_P2230 [BBB48999.1]
GH57 (1): Pelsub_P1053 [BBB47826.1]
GH63 (1): Pelsub_P1193 [BBB47965.1]
GH77 (1): Pelsub_P1982 [BBB48752.1]
GH113 (1): Pelsub_P1964 [BBB48735.1]
GH114 (1): Pelsub_P0326 [BBB47099.1]
GHnc (3): Pelsub_P1882 [BBB48654.1]; Pelsub_P2798 [BBB49567.1]; Pelsub_P1755 [BBB48527.1]
GT2 (22): Pelsub_P1136 [BBB47908.1]; Pelsub_P0350 (fragment) [BBB47123.1]; Pelsub_P2258 [BBB49027.1]; Pelsub_P2572 [BBB49341.1]; Pelsub_P1591 [BBB48363.1]; Pelsub_P0733 [BBB47506.1]; Pelsub_P1868 [BBB48640.1]; Pelsub_P1123 [BBB47895.1]; Pelsub_P2675 [BBB49444.1]; Pelsub_P2096 (fragment) [BBB48865.1]; Pelsub_P2655 [BBB49424.1]; Pelsub_P1640 [BBB48412.1]; Pelsub_P0786 [BBB47559.1]; Pelsub_P1532 [BBB48304.1]; Pelsub_P1497 [BBB48269.1]; Pelsub_P0707 [BBB47480.1]; Pelsub_P2661 [BBB49430.1]; Pelsub_P2648 (fragment) [BBB49417.1]; Pelsub_P2650 [BBB49419.1]; Pelsub_P0325 [BBB47098.1]; Pelsub_P2805 [BBB49574.1]; Pelsub_P2190 [BBB48959.1]
GT4 (18): Pelsub_P2803 [BBB49572.1]; Pelsub_P2811 [BBB49580.1]; Pelsub_P2099 [BBB48868.1]; Pelsub_P1312 [BBB48084.1]; Pelsub_P2802 [BBB49571.1]; Pelsub_P0534 [BBB47307.1]; Pelsub_P2806 [BBB49575.1]; Pelsub_P2433 [BBB49202.1]; Pelsub_P1574 [BBB48346.1]; Pelsub_P2288 (fragment) [BBB49057.1]; Pelsub_P1884 [BBB48656.1]; Pelsub_P1191 [BBB47963.1]; Pelsub_P2807 [BBB49576.1]; Pelsub_P1077 [BBB47849.1]; Pelsub_P0706 [BBB47479.1]; Pelsub_P0709 [BBB47482.1]; Pelsub_P2665 [BBB49434.1]; Pelsub_P0535 [BBB47308.1]
GT5 (1): Pelsub_P1981 [BBB48751.1]
GT20 (1): Pelsub_P1192 [BBB47964.1]
GT26 (1): Pelsub_P2093 [BBB48862.1]
GT28 (2): Pelsub_P1335 (fragment) [BBB48107.1]; Pelsub_P0716 (fragment) [BBB47489.1]
GT35 (1): Pelsub_P0516 (fragment) [BBB47289.1]
GT51 (1): Pelsub_P2752 [BBB49521.1]
GT119 (3): Pelsub_P1855 [BBB48627.1]; Pelsub_P1336 [BBB48108.1]; Pelsub_P1422 [BBB48194.1]
GT121 (1): Pelsub_P2809 [BBB49578.1]
GTnc (1): Pelsub_P2095 [BBB48864.1]
PLnc (1): Pelsub_P1313 [BBB48085.1]
CE7 (2): Pelsub_P1344 [BBB48116.1]; Pelsub_P1240 [BBB48012.1]
CE9 (5): Pelsub_P1022 [BBB47795.1]; Pelsub_P2299 [BBB49068.1]; Pelsub_P0205 [BBB46978.1]; Pelsub_P0828 (fragment) [BBB47601.1]; Pelsub_P2073 [BBB48842.1]
CE14 (1): Pelsub_P2438 [BBB49207.1]
CBM50 (4): Pelsub_P0100 [BBB46873.1]; Pelsub_P0071 [BBB46844.1]; Pelsub_P0070 [BBB46843.1]; Pelsub_P0097 [BBB46870.1]
CBM50+CBM50 (2): Pelsub_P1996 [BBB48766.1]; Pelsub_P1778 [BBB48550.1]